Gut microbiome atlas model msp_0111: Terpenoid backbone biosynthesis
Organism: Faecalimonas umbilicata (metagenomic species pangenome msp_0111)
17 reactions.
The model file names no subsystems; reactions are grouped by the subsystem or pathway that their identifiers have in BiGG, VMH, KEGG or MetaCyc, so a group may be only a fragment of its pathway.

1. (R)-Mevalonate:NAD+ oxidoreductase (CoA-acetylating) (rxn01500), EC 1.1.1.88
   2 NAD + CoA + Mevalonic acid ⇌ 2 NADH + 2 H+ + HMG-CoA  (cytosol)

2. ATP:(R)-mevalonate 5-phosphotransferase (rxn01607), EC 2.7.1.36
   ATP + Mevalonic acid → ADP + 5-phosphomevalonate  (cytosol)

3. ATP:(R)-5-phosphomevalonate phosphotransferase (rxn02322), EC 2.7.4.2
   ATP + 5-phosphomevalonate ⇌ ADP + 5-diphosphomevalonate  (cytosol)

4. ATP:(R)-5-diphosphomevalonate carboxy-lyase (dehydrating) (rxn00829), EC 4.1.1.33
   ATP + 5-diphosphomevalonate → ADP + Phosphate + CO2 + Isopentenyldiphosphate  (cytosol)

5. Isopentenyl-diphosphate delta3-delta2-isomerase (rxn00830), EC 5.3.3.2
   Isopentenyldiphosphate ⇌ DMAPP  (cytosol)

6. Dimethylallyl-diphosphate:isopentenyl-diphosphate (rxn01213), EC 2.5.1.1, 2.5.1.10, 2.5.1.29
   Isopentenyldiphosphate + DMAPP → PPi + Geranyldiphosphate  (cytosol)

7. Geranyl-diphosphate:isopentenyl-diphosphate geranyltrans-transferase (rxn01466), EC 2.5.1.1, 2.5.1.10, 2.5.1.29
   Isopentenyldiphosphate + Geranyldiphosphate → PPi + Farnesyldiphosphate  (cytosol)

8. trans,trans-Farnesyl-diphosphate:isopentenyl-diphosphate (rxn01486), EC 2.5.1.29
   Isopentenyldiphosphate + Farnesyldiphosphate → PPi + Geranylgeranyl diphosphate  (cytosol)

9. decaprenyl synthase (rxn10785), EC 2.5.1.91
   7 Isopentenyldiphosphate + Farnesyldiphosphate → 7 PPi + all trans Decaprenyl diphosphate  (cytosol)

10. di-trans,poly-cis-Decaprenyl-diphosphate:isopentenyl-diphosphate (rxn04308), EC 2.5.1.31
   7 Isopentenyldiphosphate + trans,trans,cis-Geranylgeranyl diphosphate → 7 PPi + Bactoprenyl diphosphate  (cytosol)

11. CTP: 2-C-Methyl-D-erythritol 4-phosphate cytidylyltransferase (rxn03907), EC 2.7.7.60
   CTP + 2-C-methyl-D-erythritol4-phosphate ⇌ PPi + 4--cytidine5-diphospho-2-C-methyl-D-erythritol  (cytosol)

12. ATP: 4-(Cytidine 5'-diphospho)-2-C-methyl-D-erythritol (rxn03908), EC 2.7.1.148
   ATP + 4--cytidine5-diphospho-2-C-methyl-D-erythritol ⇌ ADP + 2-phospho-4--cytidine5-diphospho-2-C-methyl-D-erythritol  (cytosol)

13. 2-Phospho-4-(cytidine 5'-diphospho)-2-C-methyl-D-erythritol (rxn03910), EC 4.6.1.12
   CMP + 2-C-methyl-D-erythritol2-4-cyclodiphosphate → 2-phospho-4--cytidine5-diphospho-2-C-methyl-D-erythritol  (cytosol)

14. 1-Deoxy-D-xylulose-5-phosphate isomeroreductase (rxn03958), EC 1.1.1.267
   NADP + 2-C-methyl-D-erythritol4-phosphate ⇌ NADPH + H+ + 1-deoxy-D-xylulose5-phosphate  (cytosol)

15. (E)-4-hydroxy-3-methylbut-2-en-1-yl-diphosphate:oxidized ferredoxinoxidoreductase (hydrating) (rxn14070), EC 1.17.7.1
   2-C-methyl-D-erythritol2-4-cyclodiphosphate + 2 Reducedferredoxin ⇌ H2O + 1-Hydroxy-2-methyl-2-butenyl 4-diphosphate + 2 Oxidizedferredoxin  (cytosol)

16. isopentenyl-diphosphate:NAD(P)+ oxidoreductase (rxn04113), EC 1.17.1.2
   NADPH + H+ + 1-Hydroxy-2-methyl-2-butenyl 4-diphosphate → H2O + NADP + Isopentenyldiphosphate  (cytosol)

17. 1-hydroxy-2-methyl-2-(E)-butenyl 4-diphosphate reductase (dmpp) (rxn08352), EC 1.17.1.2
   NADH + H+ + 1-Hydroxy-2-methyl-2-butenyl 4-diphosphate → H2O + NAD + DMAPP  (cytosol)